KDO(2)-lipid A biosynthesis in Candidatus Purcelliella pentastirinorum

Class: Glycolipid biosynthesis. Proteins placed by automatic annotation (unreviewed entries).

Other members. Genes: acpP (C9I82_143, A0A346DZF9)
